Fatty acid degradation - Agromyces aureus
KEGG pathway agy00071
Organism: Agromyces aureus (Prokaryotes > Bacteria > Actinomycetota > Agromyces)
Projected from a reference pathway through KEGG orthologs, so not all of it need apply to this organism.
Class: Metabolism > Lipid metabolism

beta-Oxidation (module M00087, partly present):
1. Palmitoyl-CoA => trans-Hexadec-2-enoyl-CoA. Palmitoyl-CoA + FAD <=> trans-Hexadec-2-enoyl-CoA + FADH2 (R01279, EC 1.3.3.6, 1.3.8.7). Catalysed by acyl-CoA oxidase: ATC03_16025; acyl-CoA dehydrogenase: ATC03_16355.
2. trans-Hexadec-2-enoyl-CoA <=> (S)-3-Hydroxyhexadecanoyl-CoA. Reaction R04738. No gene is listed for this step.
3. (S)-3-Hydroxyhexadecanoyl-CoA <=> 3-Oxopalmitoyl-CoA. (S)-3-Hydroxyhexadecanoyl-CoA + NAD+ <=> 3-Oxopalmitoyl-CoA + NADH + H+ (R04737, EC 1.1.1.35). Catalysed by 3-hydroxyacyl-CoA dehydrogenase: ATC03_16440.
4. 3-Oxopalmitoyl-CoA <=> Tetradecanoyl-CoA + Acetyl-CoA. Tetradecanoyl-CoA + Acetyl-CoA <=> CoA + 3-Oxopalmitoyl-CoA (R03991, EC 2.3.1.16). Catalysed by acetyl-CoA acyltransferase: ATC03_09250, ATC03_14580.
5. Tetradecanoyl-CoA => trans-Tetradec-2-enoyl-CoA. Tetradecanoyl-CoA + FAD <=> trans-Tetradec-2-enoyl-CoA + FADH2 (R03990, EC 1.3.3.6, 1.3.8.7). Catalysed by acyl-CoA oxidase: ATC03_16025; acyl-CoA dehydrogenase: ATC03_16355.
6. trans-Tetradec-2-enoyl-CoA <=> (S)-3-Hydroxytetradecanoyl-CoA. Reaction R04740. No gene is listed for this step.
7. (S)-3-Hydroxytetradecanoyl-CoA <=> 3-Oxotetradecanoyl-CoA. (S)-3-Hydroxytetradecanoyl-CoA + NAD+ <=> 3-Oxotetradecanoyl-CoA + NADH (R04739, EC 1.1.1.35). Catalysed by 3-hydroxyacyl-CoA dehydrogenase: ATC03_16440.
8. 3-Oxotetradecanoyl-CoA <=> Lauroyl-CoA + Acetyl-CoA. Lauroyl-CoA + Acetyl-CoA <=> CoA + 3-Oxotetradecanoyl-CoA (R03858, EC 2.3.1.16). Catalysed by acetyl-CoA acyltransferase: ATC03_09250, ATC03_14580.
9. Lauroyl-CoA => 2-trans-Dodecenoyl-CoA. Lauroyl-CoA + FAD <=> 2-trans-Dodecenoyl-CoA + FADH2 (R03857, EC 1.3.3.6, 1.3.8.7). Catalysed by acyl-CoA oxidase: ATC03_16025; acyl-CoA dehydrogenase: ATC03_16355.
10. 2-trans-Dodecenoyl-CoA <=> (S)-3-Hydroxydodecanoyl-CoA. Reaction R04170. No gene is listed for this step.
11. (S)-3-Hydroxydodecanoyl-CoA <=> 3-Oxododecanoyl-CoA. (S)-3-Hydroxydodecanoyl-CoA + NAD+ <=> 3-Oxododecanoyl-CoA + NADH + H+ (R04741, EC 1.1.1.35). Catalysed by 3-hydroxyacyl-CoA dehydrogenase: ATC03_16440.
12. 3-Oxododecanoyl-CoA <=> Decanoyl-CoA + Acetyl-CoA. Decanoyl-CoA + Acetyl-CoA <=> CoA + 3-Oxododecanoyl-CoA (R04742, EC 2.3.1.16). Catalysed by acetyl-CoA acyltransferase: ATC03_09250, ATC03_14580.
13. Decanoyl-CoA => trans-Dec-2-enoyl-CoA. Decanoyl-CoA + FAD <=> trans-Dec-2-enoyl-CoA + FADH2 (R04754, EC 1.3.3.6, 1.3.8.7). Catalysed by acyl-CoA oxidase: ATC03_16025; acyl-CoA dehydrogenase: ATC03_16355.
14. trans-Dec-2-enoyl-CoA <=> (S)-Hydroxydecanoyl-CoA. Reaction R04744. No gene is listed for this step.
15. (S)-Hydroxydecanoyl-CoA <=> 3-Oxodecanoyl-CoA. (S)-Hydroxydecanoyl-CoA + NAD+ <=> 3-Oxodecanoyl-CoA + NADH + H+ (R04743, EC 1.1.1.35). Catalysed by 3-hydroxyacyl-CoA dehydrogenase: ATC03_16440.
16. 3-Oxodecanoyl-CoA <=> Octanoyl-CoA + Acetyl-CoA. Octanoyl-CoA + Acetyl-CoA <=> CoA + 3-Oxodecanoyl-CoA (R03778, EC 2.3.1.16). Catalysed by acetyl-CoA acyltransferase: ATC03_09250, ATC03_14580.
17. Octanoyl-CoA => trans-Oct-2-enoyl-CoA. Octanoyl-CoA + FAD <=> trans-Oct-2-enoyl-CoA + FADH2 (R03777, EC 1.3.3.6, 1.3.8.7). Catalysed by acyl-CoA oxidase: ATC03_16025; acyl-CoA dehydrogenase: ATC03_16355.
18. trans-Oct-2-enoyl-CoA <=> (S)-3-Hydroxyoctanoyl-CoA. Reaction R04746. No gene is listed for this step.
19. (S)-3-Hydroxyoctanoyl-CoA <=> 3-Oxooctanoyl-CoA. (S)-3-Hydroxyoctanoyl-CoA + NAD+ <=> 3-Oxooctanoyl-CoA + NADH + H+ (R04745, EC 1.1.1.35). Catalysed by 3-hydroxyacyl-CoA dehydrogenase: ATC03_16440.
20. 3-Oxooctanoyl-CoA <=> Hexanoyl-CoA + Acetyl-CoA. Hexanoyl-CoA + Acetyl-CoA <=> CoA + 3-Oxooctanoyl-CoA (R04747, EC 2.3.1.16). Catalysed by acetyl-CoA acyltransferase: ATC03_09250, ATC03_14580.
21. Hexanoyl-CoA => trans-Hex-2-enoyl-CoA. Hexanoyl-CoA + FAD <=> trans-Hex-2-enoyl-CoA + FADH2 (R04751, EC 1.3.3.6, 1.3.8.7). Catalysed by acyl-CoA oxidase: ATC03_16025; acyl-CoA dehydrogenase: ATC03_16355.
22. trans-Hex-2-enoyl-CoA <=> (S)-Hydroxyhexanoyl-CoA. Reaction R04749. No gene is listed for this step.
23. (S)-Hydroxyhexanoyl-CoA <=> 3-Oxohexanoyl-CoA. (S)-Hydroxyhexanoyl-CoA + NAD+ <=> 3-Oxohexanoyl-CoA + NADH + H+ (R04748, EC 1.1.1.35). Catalysed by 3-hydroxyacyl-CoA dehydrogenase: ATC03_16440.
24. 3-Oxohexanoyl-CoA <=> Butanoyl-CoA + Acetyl-CoA. Acetyl-CoA + Butanoyl-CoA <=> CoA + 3-Oxohexanoyl-CoA (R01177, EC 2.3.1.16, 2.3.1.9). Catalysed by acetyl-CoA C-acetyltransferase: ATC03_08000, ATC03_10680, ATC03_13340, ATC03_16330; acetyl-CoA acyltransferase: ATC03_09250, ATC03_14580.
25. Butanoyl-CoA => Crotonoyl-CoA. Butanoyl-CoA + FAD <=> FADH2 + Crotonoyl-CoA (R01175, EC 1.3.3.6, 1.3.8.7). Catalysed by acyl-CoA oxidase: ATC03_16025; acyl-CoA dehydrogenase: ATC03_16355.
26. Crotonoyl-CoA <=> (S)-3-Hydroxybutanoyl-CoA. Reaction R03026. No gene is listed for this step.
27. (S)-3-Hydroxybutanoyl-CoA <=> Acetoacetyl-CoA. (S)-3-Hydroxybutanoyl-CoA + NAD+ <=> Acetoacetyl-CoA + NADH + H+ (R01975, EC 1.1.1.35). Catalysed by 3-hydroxyacyl-CoA dehydrogenase: ATC03_16440.
28. Acetoacetyl-CoA <=> Acetyl-CoA. 2 Acetyl-CoA <=> CoA + Acetoacetyl-CoA (R00238, EC 2.3.1.16, 2.3.1.9). Catalysed by acetyl-CoA C-acetyltransferase: ATC03_08000, ATC03_10680, ATC03_13340, ATC03_16330; acetyl-CoA acyltransferase: ATC03_09250, ATC03_14580.

Further reactions:
Hexadecanoic acid <=> Palmitoyl-CoA. ATP + Hexadecanoic acid + CoA <=> AMP + Palmitoyl-CoA + Diphosphate (R01280, EC 6.2.1.3). Catalysed by long-chain-fatty-acid---CoA ligase: ATC03_02730, ATC03_06795, ATC03_08005, ATC03_11635, ATC03_16360.
Glutaryl-CoA => Crotonoyl-CoA. Glutaryl-CoA + FAD <=> FADH2 + Crotonoyl-CoA + CO2 (R02487, EC 1.3.8.6). Catalysed by glutaryl-CoA dehydrogenase: ATC03_02895, ATC03_14050, ATC03_16335.
Primary alcohol <=> Aldehyde. Primary alcohol + NAD+ <=> Aldehyde + NADH + H+ (R00623, EC 1.1.1.1). Catalysed by alcohol dehydrogenase, propanol-preferring: ATC03_15980.
Oxidized rubredoxin => Reduced rubredoxin. 2 Reduced rubredoxin + NAD+ + H+ <=> 2 Oxidized rubredoxin + NADH (R02000, EC 1.18.1.3). Catalysed by 3-phenylpropionate/trans-cinnamate dioxygenase ferredoxin reductase component: ATC03_06320.

Compounds on the reference map, across all species:
CoA; Acetyl-CoA; Aldehyde; Butanoyl-CoA; Palmitoyl-CoA; Fatty acid; Primary alcohol; Acyl-carrier protein; Hexadecanoic acid; Acetoacetyl-CoA; Reduced rubredoxin; Oxidized rubredoxin; Glutarate; Hexadecanal; Glutaryl-CoA; Long-chain fatty acid; 1-Hexadecanol; Crotonoyl-CoA; (S)-3-Hydroxybutanoyl-CoA; Alkane; Lauroyl-CoA; Octanoyl-CoA; Tetradecanoyl-CoA; L-Palmitoylcarnitine; 2-trans-Dodecenoyl-CoA; omega-Hydroxy fatty acid; (R)-3-Hydroxybutanoyl-CoA; alpha-Hydroxy fatty acid; (S)-3-Hydroxyhexadecanoyl-CoA; 3-Oxopalmitoyl-CoA; (S)-3-Hydroxytetradecanoyl-CoA; 3-Oxotetradecanoyl-CoA; (S)-3-Hydroxydodecanoyl-CoA; 3-Oxododecanoyl-CoA; (S)-Hydroxydecanoyl-CoA; 3-Oxodecanoyl-CoA; (S)-3-Hydroxyoctanoyl-CoA; 3-Oxooctanoyl-CoA; (S)-Hydroxyhexanoyl-CoA; 3-Oxohexanoyl-CoA; Hexanoyl-CoA; trans-Hex-2-enoyl-CoA; trans-Hexadec-2-enoyl-CoA; trans-Tetradec-2-enoyl-CoA; Decanoyl-CoA; trans-Dec-2-enoyl-CoA; trans-Oct-2-enoyl-CoA; trans,cis-Lauro-2,6-dienoyl-CoA; cis,cis-3,6-Dodecadienoyl-CoA; Long-chain acyl-[acyl-carrier protein]

Modules complete in this genome:
beta-Oxidation, acyl-CoA synthesis (M00086)

Related pathways:
Citrate cycle (TCA cycle); Fatty acid biosynthesis; Fatty acid elongation; Glycerolipid metabolism; Glyoxylate and dicarboxylate metabolism; Butanoate metabolism
